Cell Envelope Biosynthesis in Actinoplanes missouriensis 431
Subsystem of EMBL GEMs Actinoplanes missouriensis 431, a genome-scale metabolic model of Actinoplanes missouriensis 431. It holds 117 reactions and 61 genes.
The model file names no subsystems; reactions are grouped by the subsystem or pathway that their identifiers have in BiGG, VMH, KEGG or MetaCyc, so a group may be only a fragment of its pathway.

reaction | equation | compartment | EC | gene rule | PMID
3OAR40: 3-oxoacyl-[acyl-carrier-protein] reductase (n-C4:0) | Acetoacetyl-ACP + H+ + NADPH <=> (3R)-3-Hydroxyacyl-[acyl-carrier protein] + NADP+ | cytosol | 1.1.1.100 | WP_014440543.1 or WP_014442826.1 or WP_014445838.1 or WP_014447352.1 or WP_014448044.1 or WP_041829740.1 | -
3HAD40: 3-hydroxyacyl-[acyl-carrier-protein] dehydratase (n-C4:0) | (3R)-3-Hydroxyacyl-[acyl-carrier protein] => But-2-enoyl-[acyl-carrier protein] + H2O | cytosol | 4.2.1.58 | - | -
EAR40x: Enoyl-[acyl-carrier-protein] reductase (NADH) (n-C4:0) | But-2-enoyl-[acyl-carrier protein] + H+ + NADH => Butyryl-ACP (n-C4:0ACP) + NAD+ | cytosol | 2.3.1.- | WP_014444432.1 | -
3OAS60: 3-oxoacyl-[acyl-carrier-protein] synthase (n-C6:0) | Butyryl-ACP (n-C4:0ACP) + H+ + Malonyl-[acyl-carrier protein] => 3-Oxohexanoyl-[acyl-carrier protein] + Acyl carrier protein + CO2 | cytosol | 2.3.1.86 | WP_014441424.1 or WP_014441850.1 or WP_014445151.1 or WP_014445152.1 or WP_014445173.1 or WP_014445174.1 | -
3OAR60: 3-oxoacyl-[acyl-carrier-protein] reductase (n-C6:0) | 3-Oxohexanoyl-[acyl-carrier protein] + H+ + NADPH <=> (R)-3-Hydroxyhexanoyl-[acyl-carrier protein] + NADP+ | cytosol | 2.3.1.86 | WP_014440543.1 or WP_014442826.1 or WP_014445838.1 or WP_014447352.1 or WP_014448044.1 or WP_041829740.1 | -
3HAD60: 3-hydroxyacyl-[acyl-carrier-protein] dehydratase (n-C6:0) | (R)-3-Hydroxyhexanoyl-[acyl-carrier protein] => H2O + Trans-Hex-2-enoyl-[acyl-carrier protein] | cytosol | 4.2.1.59 | - | -
EAR60x: Enoyl-[acyl-carrier-protein] reductase (NADH) (n-C6:0) | H+ + NADH + Trans-Hex-2-enoyl-[acyl-carrier protein] => Hexanoyl-ACP (n-C6:0ACP) + NAD+ | cytosol | 2.3.1.- | WP_014444432.1 | -
3OAS80: 3-oxoacyl-[acyl-carrier-protein] synthase (n-C8:0) | H+ + Hexanoyl-ACP (n-C6:0ACP) + Malonyl-[acyl-carrier protein] => 3-Oxooctanoyl-[acyl-carrier protein] + Acyl carrier protein + CO2 | cytosol | 2.3.1.86 | WP_014441424.1 or WP_014441850.1 or WP_014445151.1 or WP_014445152.1 or WP_014445173.1 or WP_014445174.1 | -
3OAR80: 3-oxoacyl-[acyl-carrier-protein] reductase (n-C8:0) | 3-Oxooctanoyl-[acyl-carrier protein] + H+ + NADPH <=> (R)-3-Hydroxyoctanoyl-[acyl-carrier protein] + NADP+ | cytosol | 2.3.1.86 | WP_014440543.1 or WP_014442826.1 or WP_014445838.1 or WP_014447352.1 or WP_014448044.1 or WP_041829740.1 | -
3HAD80: 3-hydroxyacyl-[acyl-carrier-protein] dehydratase (n-C8:0) | (R)-3-Hydroxyoctanoyl-[acyl-carrier protein] => H2O + Trans-Oct-2-enoyl-[acyl-carrier protein] | cytosol | 4.2.1.59 | - | -
EAR80x: Enoyl-[acyl-carrier-protein] reductase (NADH) (n-C8:0) | H+ + NADH + Trans-Oct-2-enoyl-[acyl-carrier protein] => NAD+ + Octanoyl-ACP (n-C8:0ACP) | cytosol | 2.3.1.- | WP_014444432.1 | -
3OAS100: 3-oxoacyl-[acyl-carrier-protein] synthase (n-C10:0) | H+ + Malonyl-[acyl-carrier protein] + Octanoyl-ACP (n-C8:0ACP) => 3-Oxodecanoyl-[acyl-carrier protein] + Acyl carrier protein + CO2 | cytosol | 2.3.1.86 | WP_014441424.1 or WP_014441850.1 or WP_014445151.1 or WP_014445152.1 or WP_014445173.1 or WP_014445174.1 | -
3OAR100: 3-oxoacyl-[acyl-carrier-protein] reductase (n-C10:0) | 3-Oxodecanoyl-[acyl-carrier protein] + H+ + NADPH <=> (R)-3-Hydroxydecanoyl-[acyl-carrier protein] + NADP+ | cytosol | 2.3.1.86 | WP_014440543.1 or WP_014442826.1 or WP_014445838.1 or WP_014447352.1 or WP_014448044.1 or WP_041829740.1 | -
3HAD100: 3-hydroxyacyl-[acyl-carrier-protein] dehydratase (n-C10:0) | (R)-3-Hydroxydecanoyl-[acyl-carrier protein] => H2O + Trans-Dec-2-enoyl-[acyl-carrier protein] | cytosol | 4.2.1.59 | - | -
EAR100x: Enoyl-[acyl-carrier-protein] reductase (NADH) (n-C10:0) | H+ + NADH + Trans-Dec-2-enoyl-[acyl-carrier protein] => Decanoyl-ACP (n-C10:0ACP) + NAD+ | cytosol | 2.3.1.- | WP_014444432.1 | -
3OAS120: 3-oxoacyl-[acyl-carrier-protein] synthase (n-C12:0) | Decanoyl-ACP (n-C10:0ACP) + H+ + Malonyl-[acyl-carrier protein] => 3-Oxododecanoyl-[acyl-carrier protein] + Acyl carrier protein + CO2 | cytosol | 2.3.1.86 | WP_014441424.1 or WP_014441850.1 or WP_014445151.1 or WP_014445152.1 or WP_014445173.1 or WP_014445174.1 | -
3OAR120: 3-oxoacyl-[acyl-carrier-protein] reductase (n-C12:0) | 3-Oxododecanoyl-[acyl-carrier protein] + H+ + NADPH <=> (R)-3-Hydroxydodecanoyl-[acyl-carrier protein] + NADP+ | cytosol | 2.3.1.86 | WP_014440543.1 or WP_014442826.1 or WP_014445838.1 or WP_014447352.1 or WP_014448044.1 or WP_041829740.1 | -
3HAD120: 3-hydroxyacyl-[acyl-carrier-protein] dehydratase (n-C12:0) | (R)-3-Hydroxydodecanoyl-[acyl-carrier protein] => H2O + Trans-Dodec-2-enoyl-[acyl-carrier protein] | cytosol | 4.2.1.59 | - | -
EAR120x: Enoyl-[acyl-carrier-protein] reductase (NADH) (n-C12:0) | H+ + NADH + Trans-Dodec-2-enoyl-[acyl-carrier protein] => Dodecanoyl-ACP (n-C12:0ACP) + NAD+ | cytosol | 2.3.1.- | WP_014444432.1 | -
3OAS140: 3-oxoacyl-[acyl-carrier-protein] synthase (n-C14:0) | Dodecanoyl-ACP (n-C12:0ACP) + H+ + Malonyl-[acyl-carrier protein] => 3-Oxotetradecanoyl-[acyl-carrier protein] + Acyl carrier protein + CO2 | cytosol | 2.3.1.86 | WP_014441424.1 or WP_014441850.1 or WP_014445151.1 or WP_014445152.1 or WP_014445173.1 or WP_014445174.1 | -
3OAR140: 3-oxoacyl-[acyl-carrier-protein] reductase (n-C14:0) | 3-Oxotetradecanoyl-[acyl-carrier protein] + H+ + NADPH <=> (R)-3-Hydroxytetradecanoyl-[acyl-carrier protein] + NADP+ | cytosol | 2.3.1.86 | WP_014440543.1 or WP_014442826.1 or WP_014445838.1 or WP_014447352.1 or WP_014448044.1 or WP_041829740.1 | -
3HAD140: 3-hydroxyacyl-[acyl-carrier-protein] dehydratase (n-C14:0) | (R)-3-Hydroxytetradecanoyl-[acyl-carrier protein] => H2O + Trans-Tetradec-2-enoyl-[acyl-carrier protein] | cytosol | 4.2.1.59 | - | -
EAR140x: Enoyl-[acyl-carrier-protein] reductase (NADH) (n-C14:0) | H+ + NADH + Trans-Tetradec-2-enoyl-[acyl-carrier protein] => Myristoyl-ACP (n-C14:0ACP) + NAD+ | cytosol | 2.3.1.- | WP_014444432.1 | -
3OAS160: 3-oxoacyl-[acyl-carrier-protein] synthase (n-C16:0) | H+ + Malonyl-[acyl-carrier protein] + Myristoyl-ACP (n-C14:0ACP) => 3-Oxohexadecanoyl-[acyl-carrier protein] + Acyl carrier protein + CO2 | cytosol | 2.3.1.86 | WP_014441424.1 or WP_014441850.1 or WP_014445151.1 or WP_014445152.1 or WP_014445173.1 or WP_014445174.1 | -
3OAR160: 3-oxoacyl-[acyl-carrier-protein] reductase (n-C16:0) | 3-Oxohexadecanoyl-[acyl-carrier protein] + H+ + NADPH <=> R-3-hydroxypalmitoyl-[acyl-carrier protein] + NADP+ | cytosol | 2.3.1.86 | WP_014440543.1 or WP_014442826.1 or WP_014445838.1 or WP_014447352.1 or WP_014448044.1 or WP_041829740.1 | -
3HAD160: 3-hydroxyacyl-[acyl-carrier-protein] dehydratase (n-C16:0) | R-3-hydroxypalmitoyl-[acyl-carrier protein] => H2O + Trans-Hexadec-2-enoyl-[acyl-carrier protein] | cytosol | 4.2.1.59 | - | -
EAR160x: Enoyl-[acyl-carrier-protein] reductase (NADH) (n-C16:0) | H+ + NADH + Trans-Hexadec-2-enoyl-[acyl-carrier protein] => NAD+ + Palmitoyl-ACP (n-C16:0ACP) | cytosol | 1.3.1.9 | WP_014444432.1 | -
3OAS180: 3-oxoacyl-[acyl-carrier-protein] synthase (n-C18:0) | H+ + Malonyl-[acyl-carrier protein] + Palmitoyl-ACP (n-C16:0ACP) => 3-Oxooctadecanoyl-[acyl-carrier protein] + Acyl carrier protein + CO2 | cytosol | 2.3.1.41 | WP_014441424.1 or WP_014441850.1 or WP_014445151.1 or WP_014445152.1 or WP_014445173.1 or WP_014445174.1 | -
3OAR180: 3-oxoacyl-[acyl-carrier-protein] reductase (n-C18:0) | 3-Oxooctadecanoyl-[acyl-carrier protein] + H+ + NADPH <=> (R)-3-Hydroxyoctadecanoyl-[acyl-carrier protein] + NADP+ | cytosol | 1.1.1.100 | WP_014440543.1 or WP_014442826.1 or WP_014445838.1 or WP_014447352.1 or WP_014448044.1 or WP_041829740.1 | -
3HAD180: 3-hydroxyacyl-[acyl-carrier-protein] dehydratase (n-C18:0) | (R)-3-Hydroxyoctadecanoyl-[acyl-carrier protein] => H2O + Trans-octadec-2-enoyl-[acyl-carrier protein] | cytosol | 4.2.1.61 | - | -
EAR180x: Enoyl-[acyl-carrier-protein] reductase (NADH) (n-C18:0) | H+ + NADH + Trans-octadec-2-enoyl-[acyl-carrier protein] => NAD+ + Octadecanoyl-ACP (n-C18:0ACP) | cytosol | 1.3.1.9 | WP_014444432.1 | -
AACPS1: Acyl-[acyl-carrier-protein] synthetase (n-C14:0) | Acyl carrier protein + ATP + Tetradecanoate (n-C14:0) => AMP + Myristoyl-ACP (n-C14:0ACP) + Diphosphate | cytosol | 6.2.1.20 | WP_014440544.1 or (WP_014440544.1 and WP_014441425.1) | -
AACPS2: Acyl-[acyl-carrier-protein] synthetase  (n-C14:1) | Acyl carrier protein + ATP + Tetradecenoate (n-C14:1) => AMP + Diphosphate + Cis-tetradec-7-enoyl-[acyl-carrier protein] (n-C14:1) | cytosol | 6.2.1.20 | WP_014440544.1 or (WP_014440544.1 and WP_014441425.1) | -
3OAS161: 3-oxoacyl-[acyl-carrier-protein] synthase (n-C16:1) | H+ + Malonyl-[acyl-carrier protein] + Cis-tetradec-7-enoyl-[acyl-carrier protein] (n-C14:1) => 3-oxo-cis-palm-9-eoyl-[acyl-carrier protein] + Acyl carrier protein + CO2 | cytosol | 2.3.1.41 | WP_014441424.1 or WP_014441850.1 or WP_014445173.1 | -
3OAR161: 3-oxoacyl-[acyl-carrier-protein] reductase (n-C16:1) | 3-oxo-cis-palm-9-eoyl-[acyl-carrier protein] + H+ + NADPH => (R)-3-hydroxy-cis-palm-9-eoyl-[acyl-carrier protein] + NADP+ | cytosol | 1.1.1.100 | WP_014440543.1 or WP_014442826.1 or WP_014445838.1 or WP_014447352.1 or WP_014448044.1 or WP_041829740.1 | -
3HAD161: 3-hydroxyacyl-[acyl-carrier-protein] dehydratase (n-C16:1) | (R)-3-hydroxy-cis-palm-9-eoyl-[acyl-carrier protein] => H2O + Trans-3-cis-9-palmitoleoyl-[acyl-carrier protein] | cytosol | 4.2.1.61 | - | -
EAR161x: Enoyl-[acyl-carrier-protein] reductase (NADH) (n-C16:1) | H+ + NADH + Trans-3-cis-9-palmitoleoyl-[acyl-carrier protein] => Cis-hexadec-9-enoyl-[acyl-carrier protein] (n-C16:1) + NAD+ | cytosol | 1.3.1.9 | WP_014444432.1 | -
3OAS181: 3-oxoacyl-[acyl-carrier-protein] synthase (n-C18:1) | H+ + Cis-hexadec-9-enoyl-[acyl-carrier protein] (n-C16:1) + Malonyl-[acyl-carrier protein] => 3-oxo-cis-vacc-11-enoyl-[acyl-carrier protein] + Acyl carrier protein + CO2 | cytosol | 2.3.1.179 | WP_014441424.1 or WP_014441850.1 or WP_014445151.1 or WP_014445152.1 or WP_014445173.1 or WP_014445174.1 | -
3OAR181: 3-oxoacyl-[acyl-carrier-protein] reductase (n-C18:1) | 3-oxo-cis-vacc-11-enoyl-[acyl-carrier protein] + H+ + NADPH => (R)-3-hydroxy-cis-vacc-11-enoyl-[acyl-carrier protein] + NADP+ | cytosol | 1.1.1.100 | WP_014440543.1 or WP_014442826.1 or WP_014445838.1 or WP_014447352.1 or WP_014448044.1 or WP_041829740.1 | -
3HAD181: 3-hydroxyacyl-[acyl-carrier-protein] dehydratase (n-C18:1) | (R)-3-hydroxy-cis-vacc-11-enoyl-[acyl-carrier protein] => H2O + Trans-3-cis-11-vacceoyl-[acyl-carrier protein] | cytosol | 4.2.1.61 | - | -
EAR181x: Enoyl-[acyl-carrier-protein] reductase (NADH) (n-C18:1) | H+ + NADH + Trans-3-cis-11-vacceoyl-[acyl-carrier protein] => NAD+ + Cis-octadec-11-enoyl-[acyl-carrier protein] (n-C18:1) | cytosol | 1.3.1.9 | WP_014444432.1 | -
AACPS3: Acyl-[acyl-carrier-protein] synthetase  (n-C16:0) | Acyl carrier protein + ATP + Hexadecanoate (n-C16:0) => AMP + Palmitoyl-ACP (n-C16:0ACP) + Diphosphate | cytosol | 6.2.1.20 | WP_014440544.1 or (WP_014440544.1 and WP_014441425.1) | -
AACPS4: Acyl-[acyl-carrier-protein] synthetase  (n-C16:1) | Acyl carrier protein + ATP + Hexadecenoate (n-C16:1) => AMP + Cis-hexadec-9-enoyl-[acyl-carrier protein] (n-C16:1) + Diphosphate | cytosol | - | WP_014440544.1 or (WP_014440544.1 and WP_014441425.1) | -
AACPS5: Acyl-[acyl-carrier-protein] synthetase  (n-C18:1) | Acyl carrier protein + ATP + Octadecenoate (n-C18:1) => AMP + Cis-octadec-11-enoyl-[acyl-carrier protein] (n-C18:1) + Diphosphate | cytosol | - | WP_014440544.1 or (WP_014440544.1 and WP_014441425.1) | -
AACPS6: Acyl-[acyl-carrier-protein] synthetase  (n-C18:0) | Acyl carrier protein + ATP + Octadecanoate (n-C18:0) => AMP + Octadecanoyl-ACP (n-C18:0ACP) + Diphosphate | cytosol | 6.2.1.20 | WP_014440544.1 or (WP_014440544.1 and WP_014441425.1) | -
AACPS7: Acyl-[acyl-carrier-protein] synthetase  (n-C12:0) | Acyl carrier protein + ATP + Dodecanoate (n-C12:0) => AMP + Dodecanoyl-ACP (n-C12:0ACP) + Diphosphate | cytosol | 6.2.1. | WP_014440544.1 or (WP_014440544.1 and WP_014441425.1) | -
AACPS8: Acyl-[acyl-carrier-protein] synthetase  (n-C10:0) | Acyl carrier protein + ATP + Decanoate (n-C10:0) => AMP + Decanoyl-ACP (n-C10:0ACP) + Diphosphate | cytosol | 6.2.1.20 | WP_014440544.1 or (WP_014440544.1 and WP_014441425.1) | -
AACPS9: Acyl-[acyl-carrier-protein] synthetase  (n-C8:0) | Acyl carrier protein + ATP + Octanoate (n-C8:0) => AMP + Octanoyl-ACP (n-C8:0ACP) + Diphosphate | cytosol | 6.2.1. | WP_014440544.1 or (WP_014440544.1 and WP_014441425.1) | -
T2DECAI: Trans-2-decenoyl-ACP isomerase | Trans-Dec-2-enoyl-[acyl-carrier protein] <=> Cis-dec-3-enoyl-[acyl-carrier protein] (n-C10:1) | cytosol | - | - | -
3OAS121: 3-oxoacyl-[acyl-carrier-protein] synthase (n-C12:1) | Cis-dec-3-enoyl-[acyl-carrier protein] (n-C10:1) + H+ + Malonyl-[acyl-carrier protein] => 3-oxo-cis-dodec-5-enoyl-[acyl-carrier protein] + Acyl carrier protein + CO2 | cytosol | 2.3.1.41 | WP_014441424.1 or WP_014441850.1 or WP_014445173.1 | -
3OAR121: 3-oxoacyl-[acyl-carrier-protein] reductase (n-C12:1) | 3-oxo-cis-dodec-5-enoyl-[acyl-carrier protein] + H+ + NADPH => (R)-3-hydroxy-cis-dodec-5-enoyl-[acyl-carrier protein] + NADP+ | cytosol | 1.1.1.100 | WP_014440543.1 or WP_014442826.1 or WP_014445838.1 or WP_014447352.1 or WP_014448044.1 or WP_041829740.1 | -
3HAD121: 3-hydroxyacyl-[acyl-carrier-protein] dehydratase (n-C12:1) | (R)-3-hydroxy-cis-dodec-5-enoyl-[acyl-carrier protein] => H2O + Trans-3-cis-5-dodecenoyl-[acyl-carrier protein] | cytosol | 4.2.1.61 | - | -
EAR121x: Enoyl-[acyl-carrier-protein] reductase (NADH) (n-C12:1) | H+ + NADH + Trans-3-cis-5-dodecenoyl-[acyl-carrier protein] => Cis-dodec-5-enoyl-[acyl-carrier protein] (n-C12:1) + NAD+ | cytosol | 1.3.1.9 | WP_014444432.1 | -
3OAS141: 3-oxoacyl-[acyl-carrier-protein] synthase (n-C14:1) | Cis-dodec-5-enoyl-[acyl-carrier protein] (n-C12:1) + H+ + Malonyl-[acyl-carrier protein] => 3-oxo-cis-myristol-7-eoyl-[acyl-carrier protein] + Acyl carrier protein + CO2 | cytosol | 2.3.1.41 | WP_014441424.1 or WP_014441850.1 or WP_014445173.1 | -
3OAR141: 3-oxoacyl-[acyl-carrier-protein] reductase (n-C14:1) | 3-oxo-cis-myristol-7-eoyl-[acyl-carrier protein] + H+ + NADPH => (R)-3-hydroxy-cis-myristol-7-eoyl-[acyl-carrier protein] + NADP+ | cytosol | 1.1.1.100 | WP_014440543.1 or WP_014442826.1 or WP_014445838.1 or WP_014447352.1 or WP_014448044.1 or WP_041829740.1 | -
3HAD141: 3-hydroxyacyl-[acyl-carrier-protein] dehydratase (n-C14:1) | (R)-3-hydroxy-cis-myristol-7-eoyl-[acyl-carrier protein] => H2O + Trans-3-cis-7-myristoleoyl-[acyl-carrier protein] | cytosol | 4.2.1.61 | - | -
EAR141x: Enoyl-[acyl-carrier-protein] reductase (NADH) (n-C14:1) | H+ + NADH + Trans-3-cis-7-myristoleoyl-[acyl-carrier protein] => NAD+ + Cis-tetradec-7-enoyl-[acyl-carrier protein] (n-C14:1) | cytosol | 1.3.1.9 | WP_014444432.1 | -
ALAALAr: D-alanine-D-alanine ligase (reversible) | 2 D-Alanine + ATP <=> ADP + D-Alanyl-D-alanine + H+ + Phosphate | cytosol | 6.3.2.4 | WP_014447188.1 or WP_014448217.1 | -
UGMDDS: UDP-N-acetylmuramoyl-L-alanyl-D-glutamyl-meso-2,6-diaminopimeloyl-D-alanyl-D-alanine synthetase | D-Alanyl-D-alanine + ATP + UDP-N-acetylmuramoyl-L-alanyl-D-gamma-glutamyl-meso-2,6-diaminopimelate => ADP + H+ + Phosphate + UDP-N-acetylmuramoyl-L-alanyl-D-glutamyl-meso-2,6-diaminopimeloyl-D-alanyl-D-alanine | cytosol | 6.3.2.10 | WP_014441637.1 | -
PAPPT3: Phospho-N-acetylmuramoyl-pentapeptide-transferase (meso-2,6-diaminopimelate) | Undecaprenyl phosphate + UDP-N-acetylmuramoyl-L-alanyl-D-glutamyl-meso-2,6-diaminopimeloyl-D-alanyl-D-alanine => Undecaprenyl-diphospho-N-acetylmuramoyl-L-alanyl-D-glutamyl-meso-2,6-diaminopimeloyl-D-alanyl-D-alanine + UMP | cytosol | 2.7.8.13 | WP_014441638.1 | -
UAGPT3: UDP-N-acetylglucosamine-N-acetylmuramyl-(pentapeptide)pyrophosphoryl-undecaprenol N-acetylglucosamine transferase | UDP-N-acetyl-D-glucosamine + Undecaprenyl-diphospho-N-acetylmuramoyl-L-alanyl-D-glutamyl-meso-2,6-diaminopimeloyl-D-alanyl-D-alanine => H+ + Undecaprenyl-diphospho-N-acetylmuramoyl-(N-acetylglucosamine)-L-ala-D-glu-meso-2,6-diaminopimeloyl-D-ala-D-ala + UDP | cytosol | 2.4.1.227 | WP_041829612.1 | -
UAAGMDt: PBP substrate translocator | Undecaprenyl-diphospho-N-acetylmuramoyl-(N-acetylglucosamine)-L-ala-D-glu-meso-2,6-diaminopimeloyl-D-ala-D-ala [cytosol] <=> Undecaprenyl-diphospho-N-acetylmuramoyl-(N-acetylglucosamine)-L-ala-D-glu-meso-2,6-diaminopimeloyl-D-ala-D-ala [extracellular space] | several | - | WP_014440171.1 | -
MPTG2ex: Murein polymerizing transglycosylase 2 (three linked units) | Two linked disacharide pentapeptide murein units (uncrosslinked, middle of chain) + Undecaprenyl-diphospho-N-acetylmuramoyl-(N-acetylglucosamine)-L-ala-D-glu-meso-2,6-diaminopimeloyl-D-ala-D-ala => H+ + Three linked disacharide pentapeptide murein units (uncrosslinked, middle of chain) + Undecaprenyl diphosphate | extracellular space | - | WP_014444094.1 | -
MCTP2Aex: Murein crosslinking transpeptidase 1A:(A2pm->D-ala) (periplasm) | Three linked disacharide pentapeptide murein units (uncrosslinked, middle of chain) => 2 D-Alanine + Three disacharide linked murein units (pentapeptide crosslinked tetrapeptide (A2pm->D-ala) tetrapeptide corsslinked tetrapeptide (A2pm->D-ala)) (middle of chain) | extracellular space | - | WP_014444094.1 | -
MPTGex: Murein polymerizing transglycosylase | 2 Undecaprenyl-diphospho-N-acetylmuramoyl-(N-acetylglucosamine)-L-ala-D-glu-meso-2,6-diaminopimeloyl-D-ala-D-ala => 2 H+ + Two linked disacharide pentapeptide murein units (uncrosslinked, middle of chain) + 2 Undecaprenyl diphosphate | extracellular space | - | WP_014444094.1 | -
MCTP1Aex: Murein crosslinking transpeptidase 1A:(A2pm->D-ala) (periplasm) | Two linked disacharide pentapeptide murein units (uncrosslinked, middle of chain) => D-Alanine + Two disacharide linked murein units, pentapeptide crosslinked tetrapeptide (A2pm->D-ala) (middle of chain) | extracellular space | - | WP_014444094.1 | -
MCTP1Bex: Murein crosslinking transpeptidase 1B:(A2pm->A2pm) (periplasm) | Two linked disacharide pentapeptide murein units (uncrosslinked, middle of chain) => D-Alanyl-D-alanine + Two disacharide linked murein units, pentapeptide corsslinked tripeptide (A2pm->A2pm) (middle of chain) | extracellular space | - | WP_014444094.1 | -
ETHAAL: Ethanolamine ammonia-lyase | Ethanolamine => Acetaldehyde + Ammonium | cytosol | 4.3.1.7 | - | -
FACOAL100t2pp: Fatty-acid-CoA ligase (decanoate transport via vectoral Co-A coupling) | ATP [cytosol] + CoA [cytosol] + Decanoate (n-C10:0) [periplasm] + H+ [periplasm] => AMP [cytosol] + Decanoyl-CoA (n-C10:0CoA) [cytosol] + H+ [cytosol] + Diphosphate [cytosol] | several | - | WP_014442042.1 or WP_014442058.1 or WP_014443398.1 or WP_014447690.1 | -
FACOAE100: Fatty-acid-CoA thioesterase (decanoate) | Decanoyl-CoA (n-C10:0CoA) + H2O => CoA + Decanoate (n-C10:0) + H+ | cytosol | 3.1.2.2 | WP_014441691.1 | -
FACOAL120t2pp: Fatty-acid-CoA ligase (dodecanoate transport via vectoral Co-A coupling) | ATP [cytosol] + CoA [cytosol] + Dodecanoate (n-C12:0) [periplasm] + H+ [periplasm] => AMP [cytosol] + Dodecanoyl-CoA (n-C12:0CoA) [cytosol] + H+ [cytosol] + Diphosphate [cytosol] | several | - | WP_014442042.1 or WP_014442058.1 or WP_014443398.1 or WP_014447690.1 | -
FACOAE120: Fatty-acid-CoA thioesterase (dodecanoate) | Dodecanoyl-CoA (n-C12:0CoA) + H2O => CoA + Dodecanoate (n-C12:0) + H+ | cytosol | 3.1.2.2 | WP_014441691.1 | -
FACOAL140t2pp: Fatty-acid-CoA ligase (tetradecanoate transport via vectoral Co-A coupling) | ATP [cytosol] + CoA [cytosol] + H+ [periplasm] + Tetradecanoate (n-C14:0) [periplasm] => AMP [cytosol] + H+ [cytosol] + Diphosphate [cytosol] + Tetradecanoyl-CoA (n-C14:0CoA) [cytosol] | several | - | WP_014442042.1 or WP_014442058.1 or WP_014443398.1 or WP_014447690.1 | -
FACOAE140: Fatty-acid-CoA thioesterase (tetradecanoate) | H2O + Tetradecanoyl-CoA (n-C14:0CoA) => CoA + H+ + Tetradecanoate (n-C14:0) | cytosol | 3.1.2.2 | WP_014440964.1 or WP_014441691.1 | -
FACOAL141t2pp: Fatty-acid-CoA ligase (tetradecenoate transport via vectoral Co-A coupling) | ATP [cytosol] + CoA [cytosol] + H+ [periplasm] + Tetradecenoate (n-C14:1) [periplasm] => AMP [cytosol] + H+ [cytosol] + Diphosphate [cytosol] + Tetradecenoyl-CoA (n-C14:1CoA) [cytosol] | several | - | WP_014442042.1 or WP_014442058.1 or WP_014443398.1 or WP_014447690.1 | -
FACOAE141: Fatty-acid-CoA thioesterase (tetradecenoate) | H2O + Tetradecenoyl-CoA (n-C14:1CoA) => CoA + H+ + Tetradecenoate (n-C14:1) | cytosol | - | WP_014441691.1 | -
FACOAL160t2pp: Fatty-acid-CoA ligase (hexadecanoate transport via vectoral Co-A coupling) | ATP [cytosol] + CoA [cytosol] + H+ [periplasm] + Hexadecanoate (n-C16:0) [periplasm] => AMP [cytosol] + H+ [cytosol] + Palmitoyl-CoA (n-C16:0CoA) [cytosol] + Diphosphate [cytosol] | several | - | WP_014442042.1 or WP_014442058.1 or WP_014443398.1 or WP_014447690.1 | -
FACOAE160: Fatty-acid-CoA thioesterase (hexadecanoate) | H2O + Palmitoyl-CoA (n-C16:0CoA) => CoA + H+ + Hexadecanoate (n-C16:0) | cytosol | 3.1.2.22 | WP_014440964.1 or WP_014441691.1 | -
FACOAL161t2pp: Fatty-acid-CoA ligase (hexadecenoate transport via vectoral Co-A coupling) | ATP [cytosol] + CoA [cytosol] + H+ [periplasm] + Hexadecenoate (n-C16:1) [periplasm] => AMP [cytosol] + H+ [cytosol] + Hexadecenoyl-CoA (n-C16:1CoA) [cytosol] + Diphosphate [cytosol] | several | - | WP_014442042.1 or WP_014442058.1 or WP_014443398.1 or WP_014447690.1 | -
FACOAE161: Fatty-acid-CoA thioesterase (hexadecenoate) | H2O + Hexadecenoyl-CoA (n-C16:1CoA) => CoA + H+ + Hexadecenoate (n-C16:1) | cytosol | - | WP_014440964.1 or WP_014441691.1 | -
FACOAL180t2pp: Fatty-acid-CoA ligase (octadecanoate transport via vectoral Co-A coupling) | ATP [cytosol] + CoA [cytosol] + H+ [periplasm] + Octadecanoate (n-C18:0) [periplasm] => AMP [cytosol] + H+ [cytosol] + Diphosphate [cytosol] + Stearoyl-CoA (n-C18:0CoA) [cytosol] | several | - | WP_014442042.1 or WP_014442058.1 or WP_014443398.1 or WP_014447690.1 | -
FACOAE180: Fatty-acid-CoA thioesterase (octadecanoate) | H2O + Stearoyl-CoA (n-C18:0CoA) => CoA + H+ + Octadecanoate (n-C18:0) | cytosol | 3.1.2.2 | WP_014441691.1 | -
FACOAL181t2pp: Fatty-acid-CoA ligase (octadecenoate transport via vectoral Co-A coupling) | ATP [cytosol] + CoA [cytosol] + H+ [periplasm] + Octadecenoate (n-C18:1) [periplasm] => AMP [cytosol] + H+ [cytosol] + Octadecenoyl-CoA (n-C18:1CoA) [cytosol] + Diphosphate [cytosol] | several | - | WP_014442042.1 or WP_014442058.1 or WP_014443398.1 or WP_014447690.1 | -
FACOAE181: Fatty-acid-CoA thioesterase (octadecenoate) | H2O + Octadecenoyl-CoA (n-C18:1CoA) => CoA + H+ + Octadecenoate (n-C18:1) | cytosol | - | WP_014441691.1 | -
FACOAL60t2pp: Fatty-acid-CoA ligase (hexanoate transport via vectoral Co-A coupling) | ATP [cytosol] + CoA [cytosol] + H+ [periplasm] + Hexanoate (n-C6:0) [periplasm] => AMP [cytosol] + H+ [cytosol] + Hexanoyl-CoA (n-C6:0CoA) [cytosol] + Diphosphate [cytosol] | several | - | WP_014442042.1 or WP_014442058.1 or WP_014443398.1 or WP_014447690.1 | -
FACOAE60: Fatty-acid-CoA thioesterase (hexanoate) | H2O + Hexanoyl-CoA (n-C6:0CoA) => CoA + H+ + Hexanoate (n-C6:0) | cytosol | - | WP_014441691.1 | -
FACOAL80t2pp: Fatty-acid-CoA ligase (octanoate transport via vectoral Co-A coupling) | ATP [cytosol] + CoA [cytosol] + H+ [periplasm] + Octanoate (n-C8:0) [periplasm] => AMP [cytosol] + H+ [cytosol] + Octanoyl-CoA (n-C8:0CoA) [cytosol] + Diphosphate [cytosol] | several | - | WP_014442042.1 or WP_014442058.1 or WP_014443398.1 or WP_014447690.1 | -
FACOAE80: Fatty-acid-CoA thioesterase (octanoate) | H2O + Octanoyl-CoA (n-C8:0CoA) => CoA + H+ + Octanoate (n-C8:0) | cytosol | - | WP_014441691.1 | -
G1PACT: Glucosamine-1-phosphate N-acetyltransferase | Acetyl-CoA + D-Glucosamine 1-phosphate => N-Acetyl-D-glucosamine 1-phosphate + CoA + H+ | cytosol | 2.3.1.157 | WP_041831644.1 | -
UAGDP: UDP-N-acetylglucosamine diphosphorylase | N-Acetyl-D-glucosamine 1-phosphate + H+ + UTP => Diphosphate + UDP-N-acetyl-D-glucosamine | cytosol | 2.7.7.23 | WP_041831644.1 | -
UAGCVT: UDP-N-acetylglucosamine 1-carboxyvinyltransferase | Phosphoenolpyruvate + UDP-N-acetyl-D-glucosamine => Phosphate + UDP-N-acetyl-3-O-(1-carboxyvinyl)-D-glucosamine | cytosol | 2.5.1.7 | WP_014441524.1 or WP_014447291.1 | -
UAPGR: UDP-N-acetylenolpyruvoylglucosamine reductase | H+ + NADPH + UDP-N-acetyl-3-O-(1-carboxyvinyl)-D-glucosamine => NADP+ + UDP-N-acetylmuramate | cytosol | 1.3.1.98 | WP_014447763.1 | -
UAMAS: UDP-N-acetylmuramoyl-L-alanine synthetase | L-Alanine + ATP + UDP-N-acetylmuramate => ADP + H+ + Phosphate + UDP-N-acetylmuramoyl-L-alanine | cytosol | 6.3.2.8 | WP_014441641.1 | -
UAMAGS: UDP-N-acetylmuramoyl-L-alanyl-D-glutamate synthetase | ATP + D-Glutamate + UDP-N-acetylmuramoyl-L-alanine => ADP + H+ + Phosphate + UDP-N-acetylmuramoyl-L-alanyl-D-glutamate | cytosol | 6.3.2.9 | WP_014441808.1 | -
UAAGDS: UDP-N-acetylmuramoyl-L-alanyl-D-glutamyl-meso-2,6-diaminopimelate synthetase | Meso-2,6-Diaminoheptanedioate + ATP + UDP-N-acetylmuramoyl-L-alanyl-D-glutamate => ADP + H+ + Phosphate + UDP-N-acetylmuramoyl-L-alanyl-D-gamma-glutamyl-meso-2,6-diaminopimelate | cytosol | 6.3.2.13 | WP_014441630.1 or WP_014441636.1 | -
G1PCTYT: Alpha-D-glucose cytidylyltransferase | CTP + D-Glucose 1-phosphate + H+ <=> Diphosphate + CDP-glucose | cytosol | 2.7.7.33 | - | -
CDPGLC46DH: CDP glucose 4 6 dehydratase | CDP-glucose => H2O + CDP-4-dehydro-6-deoxy-D-glucose | cytosol | 4.2.1.45 | - | -
CDP4D6DGLCRx: CDP 4 dehydro 6 deoxyglucose reductase | H+ + NADH + CDP-4-dehydro-6-deoxy-D-glucose => H2O + NAD+ + CDP-4-dehydro-3-6-dideoxy-D-glucose | cytosol | - | - | -
CDPABEQS: CDP abequose synthase | H+ + NADH + CDP-4-dehydro-3-6-dideoxy-D-glucose => NAD+ + CDP-abequose | cytosol | - | - | -
UDCPAT: Abequosyl transferase | CDP-abequose + Undecaprenyl diphosphate galactose-rhamnose-mannose => CDP + H+ + Undecaprenyl diphosphate galactose-rhamnose-mannose-abequose | cytosol | - | - | -
OACT: O-antigen Acetyl-Transferase | Acetyl-CoA + Undecaprenyl diphosphate galactose-rhamnose-mannose-abequose => CoA + Undecaprenyl diphosphate galactose-rhamnose-mannose-abequose-acetyl | cytosol | - | - | -
G1PTT: Glucose-1-phosphate thymidylyltransferase | DTTP + D-Glucose 1-phosphate + H+ => DTDPglucose + Diphosphate | cytosol | 2.7.7.24 | WP_014442550.1 or WP_014445180.1 | -
TDPGDH: DTDPglucose 4,6-dehydratase | DTDPglucose => DTDP-4-dehydro-6-deoxy-D-glucose + H2O | cytosol | 4.2.1.46 | WP_014442549.1 or WP_014445776.1 or WP_014445935.1 or WP_041831260.1 or WP_083888740.1 or WP_083888838.1 | -
TDPDRE: DTDP-4-dehydrorhamnose 3,5-epimerase | DTDP-4-dehydro-6-deoxy-D-glucose => DTDP-4-dehydro-6-deoxy-L-mannose | cytosol | 5.1.3.13 | WP_014442551.1 | -
TDPDRR: DTDP-4-dehydrorhamnose reductase | DTDP-4-dehydro-6-deoxy-L-mannose + H+ + NADPH => DTDP-L-rhamnose + NADP+ | cytosol | 1.1.1.133 | WP_041830753.1 | -
UDCPRT: Rhamnosyl transferase | DTDP-L-rhamnose + Undecaprenyl diphosphate galactose => DTDP + H+ + Undecaprenyl diphosphate galactose-rhamnose | cytosol | - | - | -
UDCPMT: Mannosyl transferase | GDP-D-mannose + Undecaprenyl diphosphate galactose-rhamnose => GDP + H+ + Undecaprenyl diphosphate galactose-rhamnose-mannose | cytosol | - | - | -
GALUi: UTP-glucose-1-phosphate uridylyltransferase (irreversible) | D-Glucose 1-phosphate + H+ + UTP => Diphosphate + UDPglucose | cytosol | 2.7.7.9 | WP_014447635.1 or WP_014448118.1 | -
UDPGD: UDPglucose 6-dehydrogenase | H2O + 2 NAD+ + UDPglucose => 3 H+ + 2 NADH + UDP-D-glucuronate | cytosol | 1.1.1.22 | WP_014445233.1 or WP_014447144.1 or WP_041831379.1 | -
GF6PTA: Glutamine-fructose-6-phosphate transaminase | D-Fructose 6-phosphate + L-Glutamine => D-Glucosamine 6-phosphate + L-Glutamate | cytosol | 2.6.1.16 | WP_014440778.1 or WP_014447402.1 | -
PGAMT: Phosphoglucosamine mutase | D-Glucosamine 1-phosphate <=> D-Glucosamine 6-phosphate | cytosol | 5.4.2.10 | WP_014444929.1 | -
GLUR: Glutamate racemase | D-Glutamate <=> L-Glutamate | cytosol | 5.1.1.3 | - | -
MAN1PT2: Mannose-1-phosphate guanylyltransferase (GDP) | GDP + H+ + D-Mannose 1-phosphate => GDP-D-mannose + Phosphate | cytosol | 2.7.7.22 | WP_014441543.1 or WP_041830493.1 | -
GDPMNH: GDP-mannose mannosyl hydrolase | GDP-D-mannose + H2O => GDP + H+ + D-Mannose | cytosol | - | - | -
MI1PP: Myo-inositol 1-phosphatase | H2O + 1D-myo-Inositol 1-phosphate => Myo-Inositol + Phosphate | cytosol | 3.1.3.25 | WP_014440641.1 or WP_014442640.1 or WP_014443868.1 or WP_014446961.1 | -
UDCPDP: Undecaprenyl-diphosphatase | H2O + Undecaprenyl diphosphate => H+ + Phosphate + Undecaprenyl phosphate | cytosol | - | WP_014444249.1 | -
UDCPGT: Undecaprenol-phosphate galactosephosphotransferase | 2 H+ + Undecaprenyl phosphate + UDPgalactose => UMP + Undecaprenyl diphosphate galactose | cytosol | - | - | -